A KEGG organism pathway
Organism: Streptomyces rimosus (Prokaryotes > Bacteria > Actinomycetota > Streptomyces)
Projected from a reference pathway through KEGG orthologs, so not all of it need apply to this organism.

## Reaction sequence 1 (genes listed for only part of it)
Step 1: L-Tyrosine => (2S)-3-(4-Hydroxyphenyl)-2-isocyanopropanoate. L-Tyrosine + D-Ribulose 5-phosphate <=> (2S)-3-(4-Hydroxyphenyl)-2-isocyanopropanoate + Hydroxyacetone + Formaldehyde + Orthophosphate + H2O (R12150, EC 4.1.99.24). Catalysed by L-tyrosine isonitrile synthase: CP984_10745, CP984_28330.
Step 2: (2S)-3-(4-Hydroxyphenyl)-2-isocyanopropanoate => (2E)-3-(4-Hydroxyphenyl)-2-isocyanoprop-2-enoate. (2S)-3-(4-Hydroxyphenyl)-2-isocyanopropanoate + 2-Oxoglutarate + Oxygen <=> (2E)-3-(4-Hydroxyphenyl)-2-isocyanoprop-2-enoate + Succinate + CO2 + H2O (R12081, EC 1.14.20.9). Catalysed by L-tyrosine isonitrile desaturase/decarboxylase: CP984_10750.
Step 3: (2E)-3-(4-Hydroxyphenyl)-2-isocyanoprop-2-enoate => Paerucumarin. Reaction R12884. No gene is listed for this step.

## Further reactions
  O-Phospho-L-serine => N-[(2S)-2-Amino-2-carboxyethyl]-L-glutamate. O-Phospho-L-serine + L-Glutamate <=> N-[(2S)-2-Amino-2-carboxyethyl]-L-glutamate + Orthophosphate (R11705, EC 2.5.1.140). Catalysed by N-(2-amino-2-carboxyethyl)-L-glutamate synthase: sbnA (CP984_37585), sbnA (CP984_39840), sbnA (CP984_04110), sbnA (CP984_18275), sbnA (CP984_20465).

## Compounds on the reference map, across all species
Pyruvate; Acetyl-CoA; L-Glutamate; 2-Oxoglutarate; Oxaloacetate; L-Alanine; L-Lysine; L-Aspartate; L-Serine; L-Ornithine; L-Tryptophan; L-Phenylalanine; L-Tyrosine; Malonyl-CoA; D-Fructose 6-phosphate; Anthranilate; Isopentenyl diphosphate; 3-Phospho-D-glycerate; Chorismate; D-Erythrose 4-phosphate; Geranylgeranyl diphosphate; L-Aspartate 4-semialdehyde; trans,trans-Farnesyl diphosphate; D-Ornithine; O-Phospho-L-serine; N6-Hydroxy-L-lysine; L-2,3-Diaminopropanoate; N6-Acetyl-N6-hydroxy-L-lysine; 2-Amino-4-chloro-4-pentenoic acid; Aerobactin; 3-Amino-4-hydroxybenzoate; N2-Citryl-N6-acetyl-N6-hydroxy-L-lysine; 2-Amino-4,5-dihydroxy-6-oxo-7-(phosphooxy)heptanoate; Grixazone B; Cyclooctat-9-en-7-ol; Dihydromonacolin L acid; 3alpha-Hydroxy-3,5-dihydromonacolin L acid; Monacolin L acid; Monacolin J acid; Dihydromonacolin L-[acyl-carrier protein]; (S)-2-Methylbutanoyl-[acp]; Lovastatin acid; N-[(2S)-2-Amino-2-carboxyethyl]-L-glutamate; (2S)-3-(4-Hydroxyphenyl)-2-isocyanopropanoate; (2E)-3-(4-Hydroxyphenyl)-2-isocyanoprop-2-enoate; Cyclooctat-9-ene-5,7-diol; Cyclooctatin; 2-[(L-Alanin-3-ylcarbamoyl)methyl]-2-hydroxybutanedioate; 2-[(2-Aminoethylcarbamoyl)methyl]-2-hydroxybutanedioate; 2-[(L-Alanin-3-ylcarbamoyl)methyl]-3-(2-aminoethylcarbamoyl)-2-hydroxypropanoate; Staphyloferrin B; N5-Citryl-D-ornithine; Staphyloferrin A; 4-Chloro-L-lysine; L-Propargylglycine; gamma-L-Glutamyl-L-propargylglycine; L-gamma-Glutamyl-(3R)-L-beta-ethynylserine; L-beta-Ethynylserine; Cyclo(L-Trp-L-Phe); N-Methyl-cyclo(L-Trp-L-Phe); (-)-Ditryptophenaline; Fumiquinazoline F; Fumiquinazoline F-indoline-2',3'-diol; Fumiquinazoline A; Fumiquinazoline C; Fumiquinazoline D; Paerucumarin

The pathway described above: Biosynthesis of various other secondary metabolites - Streptomyces rimosus
KEGG pathway srim00997
Class: Metabolism > Biosynthesis of other secondary metabolites

## Related pathways
  Glycolysis / Gluconeogenesis; Citrate cycle (TCA cycle); Alanine, aspartate and glutamate metabolism; Glycine, serine and threonine metabolism; Phenylalanine, tyrosine and tryptophan biosynthesis; Terpenoid backbone biosynthesis
